CTP biosynthesis via de novo pathway in Sulfitobacter delicatus

Class: Pyrimidine metabolism. Proteins placed by automatic annotation (unreviewed entries).

Sub-pathway: UDP from UMP (UMPK route)
Step 1 of 1: UMP kinase (EC 2.7.4.22). Genes: pyrH (SAMN04489759_105189, A0A1G7SGQ7)
  UMP + ATP = UDP + ADP [RHEA:24400]

Sub-pathway: CTP from UDP
Step 2 of 2: CTP synthase (glutamine hydrolyzing) (EC 6.3.4.2). Genes: pyrG (SAMN04489759_102325, A0A1G7LK61)
  UTP + L-glutamine + ATP + H2O = CTP + L-glutamate + ADP + phosphate + 2 H(+) [RHEA:26426]
  UTP + NH4(+) + ATP = CTP + ADP + phosphate + 2 H(+) [RHEA:16597]
  L-glutamine + H2O = L-glutamate + NH4(+) [RHEA:15889]
